D-ribose degradation in Roseicitreum antarcticum

Class: Carbohydrate metabolism. Proteins placed by automatic annotation (unreviewed entries).

Sub-pathway: D-ribose 5-phosphate from beta-D-ribopyranose
Step 2 of 2: ribokinase (EC 2.7.1.15). Genes: rbsK (SAMN04488238_101118, A0A1H2QXJ3)
  D-ribose + ATP = D-ribose 5-phosphate + ADP + H(+) [RHEA:13697]

Not placed at a step:
Member: deoxyribokinase (EC 2.7.1.229). Genes: deoK (SAMN04488238_105149, A0A1H2YV69)
  2-deoxy-D-ribose + ATP = 2-deoxy-D-ribose 5-phosphate + ADP + H(+) [RHEA:30871]
